A KEGG organism pathway
Organism: Physcomitrium patens (spreading earthmoss) (Eukaryotes > Plants > other Land plants > Mosses)
Projected from a reference pathway through KEGG orthologs, so not all of it need apply to this organism.

[Reactions]
  (22S)-22-Hydroxycampest-4-en-3-one => 22alpha-Hydroxy-5alpha-campestan-3-one. (22S)-22-Hydroxycampest-4-en-3-one + NADPH + H+ <=> 22alpha-Hydroxy-5alpha-campestan-3-one + NADP+ (R07447, EC 1.3.1.22). Catalysed by steroid 5-alpha-reductase: 112283119.
  6-Deoxocastasterone => 6alpha-Hydroxycastasterone. 6-Deoxocastasterone + Oxygen + [Reduced NADPH---hemoprotein reductase] <=> 6alpha-Hydroxycastasterone + H2O + [Oxidized NADPH---hemoprotein reductase] (R07450, EC 1.14.14.179). Catalysed by brassinosteroid 6-oxygenase: 112292180.
  6alpha-Hydroxycastasterone => Castasterone. 6alpha-Hydroxycastasterone + Oxygen + [Reduced NADPH---hemoprotein reductase] <=> Castasterone + 2 H2O + [Oxidized NADPH---hemoprotein reductase] (R07451, EC 1.14.14.179). Catalysed by brassinosteroid 6-oxygenase: 112292180.
  Campest-4-en-3-one => 5alpha-Campestan-3-one. Campest-4-en-3-one + NADPH + H+ <=> 5alpha-Campestan-3-one + NADP+ (R07429, EC 1.3.1.22). Catalysed by steroid 5-alpha-reductase: 112283119.
  3-Dehydro-6-deoxoteasterone => 3-Dehydroteasterone. 3-Dehydro-6-deoxoteasterone + 2 Oxygen + 2 [Reduced NADPH---hemoprotein reductase] <=> 3-Dehydroteasterone + 3 H2O + 2 [Oxidized NADPH---hemoprotein reductase] (R07457, EC 1.14.14.179). Catalysed by brassinosteroid 6-oxygenase: 112292180.
  6-Deoxoteasterone => Teasterone. 6-Deoxoteasterone + 2 Oxygen + 2 [Reduced NADPH---hemoprotein reductase] <=> Teasterone + 3 H2O + 2 [Oxidized NADPH---hemoprotein reductase] (R07455, EC 1.14.14.179). Catalysed by brassinosteroid 6-oxygenase: 112292180.
  6-Deoxotyphasterol => Typhasterol. 6-Deoxotyphasterol + 2 Oxygen + 2 [Reduced NADPH---hemoprotein reductase] <=> Typhasterol + 3 H2O + 2 [Oxidized NADPH---hemoprotein reductase] (R07458, EC 1.14.14.179). Catalysed by brassinosteroid 6-oxygenase: 112292180.

The pathway described above: Brassinosteroid biosynthesis - Physcomitrium patens (spreading earthmoss)
KEGG pathway ppp00905
Class: Metabolism > Metabolism of terpenoids and polyketides
